Lipoate biosynthesis in Serratia marcescens sub marcescens Db11

Genome GCF_000513215.1 (Gammaproteobacteria); 3 of 3 orthologous groups present.

- LipA, Lipoate synthase (COG0320; EC 2.8.1.8): SMDB11_RS02180 (WP_025301835.1, 321 aa)
- LipB, Lipoate-protein ligase B (COG0321; EC 2.3.1.181): SMDB11_RS02185 (WP_025301836.1, 222 aa)
- LplA, Lipoate-protein ligase A (COG0095; EC 6.3.1.20): SMDB11_RS07120 (WP_025302630.1, 337 aa)
